A KEGG organism pathway
Organism: Vibrio campbellii ATCC BAA-1116 (Prokaryotes > Bacteria > other Gammaproteobacteria > Vibrio)
Projected from a reference pathway through KEGG orthologs, so not all of it need apply to this organism.

Reactions
- L-Tyrosine => L-Tyrosyl-tRNA(Tyr). ATP + L-Tyrosine + tRNA(Tyr) <=> AMP + Diphosphate + L-Tyrosyl-tRNA(Tyr) (R02918, EC 6.1.1.1). Catalysed by tyrosyl-tRNA synthetase: VIBHAR_03412, VIBHAR_06520.
- L-Alanine => L-Alanyl-tRNA. ATP + L-Alanine + tRNA(Ala) <=> AMP + Diphosphate + L-Alanyl-tRNA (R03038, EC 6.1.1.7). Catalysed by alanyl-tRNA synthetase: VIBHAR_01072, VIBHAR_03511.
- L-Arginine => L-Arginyl-tRNA(Arg). ATP + L-Arginine + tRNA(Arg) <=> AMP + Diphosphate + L-Arginyl-tRNA(Arg) (R03646, EC 6.1.1.19). Catalysed by arginyl-tRNA synthetase: VIBHAR_01368.
- L-Asparagine => L-Asparaginyl-tRNA(Asn). ATP + L-Asparagine + tRNA(Asn) <=> AMP + Diphosphate + L-Asparaginyl-tRNA(Asn) (R03648, EC 6.1.1.22). Catalysed by asparaginyl-tRNA synthetase: VIBHAR_01897.
- L-Cysteine => L-Cysteinyl-tRNA(Cys). ATP + L-Cysteine + tRNA(Cys) <=> AMP + Diphosphate + L-Cysteinyl-tRNA(Cys) (R03650, EC 6.1.1.16). Catalysed by cysteinyl-tRNA synthetase: VIBHAR_01842, VIBHAR_02459.
- L-Glutamine => Glutaminyl-tRNA. ATP + L-Glutamine + tRNA(Gln) <=> AMP + Diphosphate + Glutaminyl-tRNA (R03652, EC 6.1.1.18). Catalysed by glutaminyl-tRNA synthetase: VIBHAR_01337.
- Glycine => Glycyl-tRNA(Gly). ATP + Glycine + tRNA(Gly) <=> AMP + Diphosphate + Glycyl-tRNA(Gly) (R03654, EC 6.1.1.14). Catalysed by glycyl-tRNA synthetase alpha chain: VIBHAR_00450; glycyl-tRNA synthetase beta chain: VIBHAR_00449.
- L-Histidine => L-Histidyl-tRNA(His). ATP + L-Histidine + tRNA(His) <=> AMP + Diphosphate + L-Histidyl-tRNA(His) (R03655, EC 6.1.1.21). Catalysed by histidyl-tRNA synthetase: VIBHAR_01068.
- L-Isoleucine => L-Isoleucyl-tRNA(Ile). ATP + L-Isoleucine + tRNA(Ile) <=> AMP + Diphosphate + L-Isoleucyl-tRNA(Ile) (R03656, EC 6.1.1.5). Catalysed by isoleucyl-tRNA synthetase: VIBHAR_00980.
- L-Leucine => L-Leucyl-tRNA. ATP + L-Leucine + tRNA(Leu) <=> AMP + Diphosphate + L-Leucyl-tRNA (R03657, EC 6.1.1.4). Catalysed by leucyl-tRNA synthetase: VIBHAR_01222.
- L-Lysine => L-Lysyl-tRNA. ATP + L-Lysine + tRNA(Lys) <=> AMP + Diphosphate + L-Lysyl-tRNA (R03658, EC 6.1.1.6). Catalysed by lysyl-tRNA synthetase, class II: VIBHAR_00960.
- L-Methionine => L-Methionyl-tRNA. ATP + L-Methionine + tRNA(Met) <=> AMP + Diphosphate + L-Methionyl-tRNA (R03659, EC 6.1.1.10). Catalysed by methionyl-tRNA synthetase: VIBHAR_02927.
- L-Methionyl-tRNA + 10-Formyltetrahydrofolate <=> Tetrahydrofolate + N-Formylmethionyl-tRNA (R03940, EC 2.1.2.9). Catalysed by methionyl-tRNA formyltransferase: VIBHAR_00392.
- L-Phenylalanine => L-Phenylalanyl-tRNA(Phe). ATP + L-Phenylalanine + tRNA(Phe) <=> AMP + Diphosphate + L-Phenylalanyl-tRNA(Phe) (R03660, EC 6.1.1.20). Catalysed by phenylalanyl-tRNA synthetase alpha chain: VIBHAR_02092; phenylalanyl-tRNA synthetase beta chain: VIBHAR_02093.
- L-Proline => L-Prolyl-tRNA(Pro). ATP + L-Proline + tRNA(Pro) <=> AMP + Diphosphate + L-Prolyl-tRNA(Pro) (R03661, EC 6.1.1.15). Catalysed by prolyl-tRNA synthetase: VIBHAR_03253.
- L-Serine => L-Seryl-tRNA(Ser). ATP + L-Serine + tRNA(Ser) <=> AMP + Diphosphate + L-Seryl-tRNA(Ser) (R03662, EC 6.1.1.11). Catalysed by seryl-tRNA synthetase: VIBHAR_01800.
- L-Threonine => L-Threonyl-tRNA(Thr). ATP + L-Threonine + tRNA(Thr) <=> AMP + Diphosphate + L-Threonyl-tRNA(Thr) (R03663, EC 6.1.1.3). Catalysed by threonyl-tRNA synthetase: VIBHAR_02079, VIBHAR_06960.
- L-Tryptophan => L-Tryptophanyl-tRNA(Trp). ATP + L-Tryptophan + tRNA(Trp) <=> AMP + Diphosphate + L-Tryptophanyl-tRNA(Trp) (R03664, EC 6.1.1.2). Catalysed by tryptophanyl-tRNA synthetase: VIBHAR_00082, VIBHAR_01774.
- L-Valine => L-Valyl-tRNA(Val). ATP + L-Valine + tRNA(Val) <=> AMP + Diphosphate + L-Valyl-tRNA(Val) (R03665, EC 6.1.1.9). Catalysed by valyl-tRNA synthetase: VIBHAR_03637.
- L-Aspartate => L-Aspartyl-tRNA(Asp). tRNA(Asp) + L-Aspartate + ATP <=> L-Aspartyl-tRNA(Asp) + Diphosphate + AMP (R05577, EC 6.1.1.12). Catalysed by aspartyl-tRNA synthetase: VIBHAR_01597.
- L-Glutamate => L-Glutamyl-tRNA(Glu). tRNA(Glu) + L-Glutamate + ATP <=> L-Glutamyl-tRNA(Glu) + Diphosphate + AMP (R05578, EC 6.1.1.17). Catalysed by glutamyl-tRNA synthetase: VIBHAR_01271.
- L-Serine => L-Seryl-tRNA(Sec). ATP + L-Serine + tRNA(Sec) <=> AMP + Diphosphate + L-Seryl-tRNA(Sec) (R08218, EC 6.1.1.11). Catalysed by seryl-tRNA synthetase: VIBHAR_01800.

Other genes on the map
- VIBHAR_00195: tRNA-Ala [K14218]
- VIBHAR_00201: tRNA-Ala [K14218]
- VIBHAR_00328: tRNA-Ala [K14218]
- VIBHAR_00468: tRNA-Ala [K14218]
- VIBHAR_01010: tRNA-Ala [K14218]
- VIBHAR_03615: tRNA-Ala [K14218]
- VIBHAR_03719: tRNA-Ala [K14218]
- VIBHAR_06829: tRNA-Ala [K14218]
- VIBHAR_00485: tRNA-Arg [K14219]
- VIBHAR_01275: tRNA-Arg [K14219]
- VIBHAR_01392: tRNA-Arg [K14219]
- VIBHAR_03499: tRNA-Arg [K14219]
- VIBHAR_03500: tRNA-Arg [K14219]
- VIBHAR_03501: tRNA-Arg [K14219]
- VIBHAR_03502: tRNA-Arg [K14219]
- VIBHAR_03503: tRNA-Arg [K14219]
- VIBHAR_03504: tRNA-Arg [K14219]
- VIBHAR_03506: tRNA-Arg [K14219]
- VIBHAR_02962: tRNA-Asn [K14220]
- VIBHAR_03597: tRNA-Asn [K14220]
- VIBHAR_03600: tRNA-Asn [K14220]
- VIBHAR_03605: tRNA-Asn [K14220]
- VIBHAR_03607: tRNA-Asn [K14220]
- VIBHAR_00246: tRNA-Asp [K14221]
- VIBHAR_00373: tRNA-Asp [K14221]
- VIBHAR_00473: tRNA-Asp [K14221]
- VIBHAR_01014: tRNA-Asp [K14221]
- VIBHAR_03609: tRNA-Asp [K14221]
- VIBHAR_03716: tRNA-Asp [K14221]
- VIBHAR_02745: tRNA-Cys [K14222]
- VIBHAR_05672: tRNA-Cys [K14222]
- VIBHAR_05678: tRNA-Cys [K14222]
- VIBHAR_05683: tRNA-Cys [K14222]
- VIBHAR_05684: tRNA-Cys [K14222]
- VIBHAR_01235: tRNA-Gln [K14223]
- VIBHAR_01241: tRNA-Gln [K14223]
- VIBHAR_00252: tRNA-Glu [K14224]
- VIBHAR_00377: tRNA-Glu [K14224]
- VIBHAR_00466: tRNA-Glu [K14224]
- VIBHAR_01011: tRNA-Glu [K14224]
- VIBHAR_06831: tRNA-Glu [K14224]
- VIBHAR_00101: tRNA-Gly [K14225]
- VIBHAR_00102: tRNA-Gly [K14225]
- VIBHAR_00103: tRNA-Gly [K14225]
- VIBHAR_00105: tRNA-Gly [K14225]
- VIBHAR_00107: tRNA-Gly [K14225]
- VIBHAR_00109: tRNA-Gly [K14225]
- VIBHAR_00111: tRNA-Gly [K14225]
- VIBHAR_00235: tRNA-Gly [K14225]
- VIBHAR_02742: tRNA-Gly [K14225]
- VIBHAR_02744: tRNA-Gly [K14225]
- VIBHAR_02828: tRNA-Gly [K14225]
- VIBHAR_05677: tRNA-Gly [K14225]
- VIBHAR_06159: tRNA-Gly [K14225]
- VIBHAR_06802: tRNA-Gly [K14225]
- VIBHAR_00486: tRNA-His [K14226]
- VIBHAR_00488: tRNA-His [K14226]
- VIBHAR_00196: tRNA-Ile [K14227]
- VIBHAR_00202: tRNA-Ile [K14227]
- VIBHAR_00329: tRNA-Ile [K14227]
- VIBHAR_03616: tRNA-Ile [K14227]
- VIBHAR_03720: tRNA-Ile [K14227]
- VIBHAR_01233: tRNA-Leu [K14228]
- VIBHAR_01236: tRNA-Leu [K14228]
- VIBHAR_01237: tRNA-Leu [K14228]
- VIBHAR_01239: tRNA-Leu [K14228]
- VIBHAR_01242: tRNA-Leu [K14228]
- VIBHAR_02743: tRNA-Leu [K14228]
- VIBHAR_03400: tRNA-Leu [K14228]
- VIBHAR_03630: tRNA-Leu [K14228]
- VIBHAR_05676: tRNA-Leu [K14228]
- VIBHAR_05682: tRNA-Leu [K14228]
- VIBHAR_06707: tRNA-Leu [K14228]
- VIBHAR_00251: tRNA-Lys [K14229]
- VIBHAR_00376: tRNA-Lys [K14229]
- VIBHAR_00467: tRNA-Lys [K14229]
- VIBHAR_06830: tRNA-Lys [K14229]
- VIBHAR_00100: tRNA-Met [K14230]
- VIBHAR_00104: tRNA-Met [K14230]
- VIBHAR_00106: tRNA-Met [K14230]
- VIBHAR_00108: tRNA-Met [K14230]
- VIBHAR_00110: tRNA-Met [K14230]
- VIBHAR_00847: tRNA-Met [K14230]
- VIBHAR_01238: tRNA-Met [K14230]
- VIBHAR_01240: tRNA-Met [K14230]
- VIBHAR_01243: tRNA-Met [K14230]
- VIBHAR_03399: tRNA-Met [K14230]
- VIBHAR_03594: tRNA-Phe [K14231]
- VIBHAR_03596: tRNA-Phe [K14231]
- VIBHAR_03599: tRNA-Phe [K14231]
- VIBHAR_03603: tRNA-Phe [K14231]
- VIBHAR_00487: tRNA-Pro [K14232]
- VIBHAR_00489: tRNA-Pro [K14232]
- VIBHAR_01261: tRNA-Pro [K14232]
- VIBHAR_00325: tRNA-Ser [K14233]
- VIBHAR_01622: tRNA-Ser [K14233]
- VIBHAR_03029: tRNA-Ser [K14233]
- VIBHAR_03505: tRNA-Ser [K14233]
- VIBHAR_03508: tRNA-Ser [K14233]
- VIBHAR_05459: tRNA-Ser [K14233]
- VIBHAR_06826: tRNA-Ser [K14233]
- VIBHAR_00234: tRNA-Thr [K14234]
- VIBHAR_00237: tRNA-Thr [K14234]
- VIBHAR_03595: tRNA-Thr [K14234]
- VIBHAR_03598: tRNA-Thr [K14234]
- VIBHAR_03604: tRNA-Thr [K14234]
- VIBHAR_03606: tRNA-Thr [K14234]
- VIBHAR_03611: tRNA-Thr [K14234]
- VIBHAR_00245: tRNA-Trp [K14235]
- VIBHAR_01015: tRNA-Trp [K14235]
- VIBHAR_00236: tRNA-Tyr [K14236]
- VIBHAR_01440: tRNA-Tyr [K14236]
- VIBHAR_01441: tRNA-Tyr [K14236]
- VIBHAR_01442: tRNA-Tyr [K14236]
- VIBHAR_01443: tRNA-Tyr [K14236]
- VIBHAR_00250: tRNA-Val [K14237]
- VIBHAR_00375: tRNA-Val [K14237]
- VIBHAR_00469: tRNA-Val [K14237]
- VIBHAR_02186: tRNA-Val [K14237]
- VIBHAR_02187: tRNA-Val [K14237]
- VIBHAR_06828: tRNA-Val [K14237]

This pathway is Aminoacyl-tRNA biosynthesis - Vibrio campbellii ATCC BAA-1116.
KEGG pathway vha00970
Class: Genetic Information Processing > Translation
